Organism: Paracoccus chinensis. Proteins placed by automatic annotation (unreviewed entries).

Other members. Genes: SAMN04487971_104137 (A0A1G9FXM4)

Pathway: siroheme biosynthesis (porphyrin-containing compound metabolism) in Paracoccus chinensis.
